Phospholipid metabolism in Entomomonas moraniae

Class: Lipid metabolism. Proteins placed by automatic annotation (unreviewed entries).

Member: acyl phosphate:glycerol-3-phosphate acyltransferase (EC 2.3.1.275). Genes: plsY (DM558_01655, A0A3Q9JHD0)
  an acyl phosphate + sn-glycerol 3-phosphate = a 1-acyl-sn-glycero-3-phosphate + phosphate [RHEA:34075]
Member: phosphate acyltransferase (EC 2.3.1.274). Genes: plsX (DM558_06970, A0A3S9XDL1)
  a fatty acyl-[ACP] + phosphate = an acyl phosphate + holo-[ACP] [RHEA:42292]
